Pathway: Glycine, serine and threonine metabolism - Fusobacterium animalis 7_1
KEGG pathway fne00260
Organism: Fusobacterium animalis 7_1 (Prokaryotes > Bacteria > Fusobacteriota > Fusobacterium)
The steps and any description are KEGG's general ones. This genome's genes are matched to them by orthology.
Class: Metabolism > Amino acid metabolism

Serine is derived from 3-phospho-D-glycerate, an intermediate of glycolysis, and glycine is derived from serine. Threonine is an essential amino acid, which animals cannot synthesize. In bacteria and plants, threonine is derived from aspartate.

Reactions:
* L-Aspartate 4-semialdehyde <=> L-Homoserine. L-Homoserine + NAD+ <=> L-Aspartate 4-semialdehyde + NADH + H+ (R01773, EC 1.1.1.3). Catalysed by homoserine dehydrogenase: FSDG_00330.
* L-Aspartate 4-semialdehyde <=> L-Homoserine. L-Homoserine + NADP+ <=> L-Aspartate 4-semialdehyde + NADPH + H+ (R01775, EC 1.1.1.3). Catalysed by homoserine dehydrogenase: FSDG_00330.
* L-Homoserine => O-Phospho-L-homoserine. ATP + L-Homoserine <=> ADP + O-Phospho-L-homoserine (R01771, EC 2.7.1.39). Catalysed by homoserine kinase type II: FSDG_00541.
* L-Serine => Pyruvate. L-Serine <=> Pyruvate + Ammonia (R00220, EC 4.3.1.17, 4.3.1.19). Catalysed by L-serine dehydratase: FSDG_00844; threonine dehydratase: FSDG_01301.
* L-Threonine <=> Glycine. L-Threonine <=> Glycine + Acetaldehyde (R00751, EC 4.1.2.48). Catalysed by threonine aldolase: FSDG_00928.
* Glycine <=> L-Allothreonine. L-Allothreonine <=> Glycine + Acetaldehyde (R06171, EC 4.1.2.48). Catalysed by threonine aldolase: FSDG_00928.
* L-Threonine => 2-Oxobutanoate. L-Threonine <=> 2-Oxobutanoate + Ammonia (R00996, EC 4.3.1.19). Catalysed by threonine dehydratase: FSDG_01301.
* L-Serine <=> D-Serine (R00589, EC 5.1.1.10). Catalysed by amino-acid racemase: FSDG_01210.
* D-Serine <=> Pyruvate. D-Serine <=> Pyruvate + Ammonia (R00221, EC 4.3.1.18). Catalysed by D-serine dehydratase: FSDG_00997.
* L-Serine => Phosphatidylserine. CDP-diacylglycerol + L-Serine <=> CMP + Phosphatidylserine (R01800, EC 2.7.8.8). Catalysed by CDP-diacylglycerol---serine O-phosphatidyltransferase: FSDG_00472.
* L-Serine => L-Tryptophan. L-Serine + Indoleglycerol phosphate <=> L-Tryptophan + D-Glyceraldehyde 3-phosphate + H2O (R02722, EC 4.2.1.20). Catalysed by tryptophan synthase beta chain: FSDG_01183.
* 2-Phospho-D-glycerate <=> 3-Phospho-D-glycerate (R01518, EC 5.4.2.11). Catalysed by 2,3-bisphosphoglycerate-dependent phosphoglycerate mutase: FSDG_00319.
